Clusters of the STRING functional association network
Organism: Oryza glaberrima

Dimerisation domain, and Starch binding domain: I1QAJ7_ORYGL, I1QAK2_ORYGL, I1QAK6_ORYGL, I1QG11_ORYGL, I1QHA1_ORYGL, I1QHL4_ORYGL, I1QRQ4_ORYGL, I1R2T9_ORYGL, I1R2U1_ORYGL, I1R2U3_ORYGL, I1R8Q9_ORYGL
Dimerisation domain: I1QAJ7_ORYGL, I1QAK6_ORYGL, I1QG11_ORYGL, I1R2U1_ORYGL, I1R2U3_ORYGL
Beta-glucuronidase activity: I1P589_ORYGL, I1P8T7_ORYGL, I1Q005_ORYGL, I1QBX6_ORYGL, I1R925_ORYGL
Domain of unknown function DUF629, and Proton-coupled neutral amino acid transporters: I1PER9_ORYGL, I1PNX2_ORYGL, I1QB52_ORYGL, I1R152_ORYGL, I1R1C8_ORYGL, I1R1E3_ORYGL, I1R1F0_ORYGL, I1R1F1_ORYGL, I1R1F2_ORYGL, I1R333_ORYGL
Domain of unknown function DUF629, and Proton-coupled neutral amino acid transporters: I1PER9_ORYGL, I1PNX2_ORYGL, I1R152_ORYGL, I1R1F0_ORYGL, I1R1F1_ORYGL
Mixed, incl. Root UVB sensitive family, and Coenzyme F420 binding: I1NK39_ORYGL, I1NLM5_ORYGL, I1NU30_ORYGL, I1NX93_ORYGL, I1P8V4_ORYGL, I1PF69_ORYGL, I1PJY1_ORYGL, I1PN19_ORYGL, I1PQQ5_ORYGL, I1PVQ5_ORYGL, I1Q4Z3_ORYGL, I1QCT4_ORYGL, I1QCT5_ORYGL, I1QK64_ORYGL, I1QKC4_ORYGL
Mixed, incl. Uncharacterised protein family UPF0114, and Folic acid transport: I1PF69_ORYGL, I1PJY1_ORYGL, I1Q4Z3_ORYGL, I1QCT4_ORYGL, I1QCT5_ORYGL, I1QKC4_ORYGL
Root UVB sensitive family: I1NK39_ORYGL, I1NU30_ORYGL, I1P8V4_ORYGL, I1PN19_ORYGL, I1PVQ5_ORYGL
Branched-chain amino acid transmembrane transporter activity, and Golgi to plasma membrane protein transport: I1NMR9_ORYGL, I1P837_ORYGL, I1PFL3_ORYGL, I1Q194_ORYGL, I1Q589_ORYGL
Mixed, incl. Heparan-alpha-glucosaminide N-acetyltransferase, catalytic domain, and Protein of unknown function DUF599: I1NM59_ORYGL, I1NNK2_ORYGL, I1NUW7_ORYGL, I1NWC0_ORYGL, I1NWC1_ORYGL, I1NZK4_ORYGL, I1P0V6_ORYGL, I1PBF0_ORYGL, I1PKX7_ORYGL, I1PQC5_ORYGL, I1PQN2_ORYGL, I1PSL6_ORYGL, I1PSX7_ORYGL, I1PYU6_ORYGL, I1PYU7_ORYGL, I1Q561_ORYGL, I1QFQ7_ORYGL, I1QFQ8_ORYGL, I1QK93_ORYGL, I1QQ32_ORYGL, I1QYY1_ORYGL, I1R0T9_ORYGL, I1R2V3_ORYGL, I1R5J4_ORYGL
Protein of unknown function DUF599, and Glutamine transport: I1NM59_ORYGL, I1NWC0_ORYGL, I1NZK4_ORYGL, I1PQN2_ORYGL, I1PSX7_ORYGL, I1PYU6_ORYGL, I1PYU7_ORYGL, I1Q561_ORYGL, I1QFQ7_ORYGL, I1QFQ8_ORYGL, I1QK93_ORYGL, I1QQ32_ORYGL, I1R5J4_ORYGL
Protein of unknown function DUF599, and Uncharacterised protein family UPF0114, plant: I1PYU7_ORYGL, I1Q561_ORYGL, I1QFQ7_ORYGL, I1QK93_ORYGL, I1QQ32_ORYGL
PQ-loop repeat, and Pre-mRNA-splicing factor 38: I1NM59_ORYGL, I1PQN2_ORYGL, I1PSX7_ORYGL, I1QFQ8_ORYGL, I1R5J4_ORYGL
Alpha-N-acetylglucosaminidase, and Heparan-alpha-glucosaminide N-acetyltransferase, catalytic domain: I1NUW7_ORYGL, I1PBF0_ORYGL, I1PQC5_ORYGL, I1PSL6_ORYGL, I1QYY1_ORYGL
Mixed, incl. Transmembrane protein GPR107/GPR108-like, and Transmembrane protein 230: I1NLY2_ORYGL, I1NT36_ORYGL, I1NT37_ORYGL, I1NTV4_ORYGL, I1NXS6_ORYGL, I1P295_ORYGL, I1P2B3_ORYGL, I1PB69_ORYGL, I1PEX9_ORYGL, I1PMW7_ORYGL, I1PU21_ORYGL, I1PWD8_ORYGL, I1PZ88_ORYGL, I1Q0S4_ORYGL, I1QD55_ORYGL, I1QLC8_ORYGL, I1QVZ4_ORYGL, I1QXC4_ORYGL, I1QXC5_ORYGL, I1R224_ORYGL, I1R3M8_ORYGL, I1R3M9_ORYGL
Transmembrane protein GPR107/GPR108-like, and Transmembrane protein 230: I1NLY2_ORYGL, I1NT36_ORYGL, I1NT37_ORYGL, I1NXS6_ORYGL, I1P295_ORYGL, I1P2B3_ORYGL, I1PEX9_ORYGL, I1PMW7_ORYGL, I1PU21_ORYGL, I1PWD8_ORYGL, I1PZ88_ORYGL, I1Q0S4_ORYGL, I1QXC5_ORYGL, I1R224_ORYGL, I1R3M9_ORYGL
Transmembrane protein GPR107/GPR108-like, and Transmembrane protein 230: I1NT36_ORYGL, I1P295_ORYGL, I1P2B3_ORYGL, I1PMW7_ORYGL, I1QXC5_ORYGL
Mixed, incl. PGAP5/Cdc1/Ted1, and Transmembrane protein GPR107/GPR108-like: I1NLY2_ORYGL, I1PEX9_ORYGL, I1PZ88_ORYGL, I1Q0S4_ORYGL, I1R224_ORYGL
Phylloplanin-like, and Pla a 1-like: I1PB69_ORYGL, I1QD55_ORYGL, I1QLC8_ORYGL, I1QXC4_ORYGL, I1R3M8_ORYGL
Gliadin/LMW glutenin, and IgE binding: I1PFU2_ORYGL, I1PFU3_ORYGL, I1Q2K2_ORYGL, I1Q2K3_ORYGL, I1Q8Y6_ORYGL, I1Q921_ORYGL, I1Q926_ORYGL, I1Q927_ORYGL, I1QG90_ORYGL, I1R0Q5_ORYGL
IgE binding, and Cys-rich Gliadin N-terminal: I1PFU3_ORYGL, I1Q8Y6_ORYGL, I1Q927_ORYGL, I1QG90_ORYGL, I1R0Q5_ORYGL
Mixed, incl. Peptidase C65 Otubain, and ESCRT II complex: I1NQB7_ORYGL, I1P0Q3_ORYGL, I1P0T8_ORYGL, I1P7Y3_ORYGL, I1PMG5_ORYGL, I1PMG7_ORYGL, I1PQD1_ORYGL, I1Q2K1_ORYGL, I1QEK4_ORYGL
Gliadin/LMW glutenin, and Cereal allergen/alpha-amylase inhibitor, rice type: I1PFU2_ORYGL, I1Q2K2_ORYGL, I1Q2K3_ORYGL, I1Q921_ORYGL, I1Q926_ORYGL
Phytochelatin synthase, and Metallothionein, family 15, plant: I1NVP8_ORYGL, I1PRU1_ORYGL, I1PVN1_ORYGL, I1PYP5_ORYGL, I1QVK0_ORYGL, I1R7B3_ORYGL, I1R952_ORYGL
SAM dependent carboxyl methyltransferase: I1NR03_ORYGL, I1P3N6_ORYGL, I1PRL2_ORYGL, I1Q145_ORYGL, I1Q147_ORYGL, I1Q148_ORYGL, I1Q150_ORYGL, I1Q151_ORYGL, I1Q153_ORYGL, I1Q154_ORYGL, I1Q1I7_ORYGL, I1Q1Y4_ORYGL, I1Q1Y5_ORYGL, I1Q1Y7_ORYGL, I1Q1Y8_ORYGL, I1Q232_ORYGL, I1Q5P1_ORYGL, I1Q732_ORYGL, I1Q798_ORYGL, I1QZ26_ORYGL, I1QZ27_ORYGL, I1QZ29_ORYGL, I1QZ30_ORYGL
SAM dependent carboxyl methyltransferase: I1NR03_ORYGL, I1P3N6_ORYGL, I1PRL2_ORYGL, I1Q148_ORYGL, I1Q150_ORYGL, I1Q1I7_ORYGL, I1Q1Y4_ORYGL, I1Q1Y5_ORYGL, I1Q1Y7_ORYGL, I1Q1Y8_ORYGL, I1Q232_ORYGL, I1Q5P1_ORYGL, I1Q732_ORYGL, I1Q798_ORYGL, I1QZ26_ORYGL, I1QZ27_ORYGL, I1QZ29_ORYGL, I1QZ30_ORYGL
SAM dependent carboxyl methyltransferase: I1NR03_ORYGL, I1PRL2_ORYGL, I1Q150_ORYGL, I1Q1I7_ORYGL, I1Q1Y4_ORYGL, I1Q1Y8_ORYGL, I1Q232_ORYGL, I1Q5P1_ORYGL, I1Q798_ORYGL, I1QZ26_ORYGL, I1QZ29_ORYGL, I1QZ30_ORYGL
SAM dependent carboxyl methyltransferase: I1NR03_ORYGL, I1Q150_ORYGL, I1Q5P1_ORYGL, I1Q798_ORYGL, I1QZ29_ORYGL, I1QZ30_ORYGL
SAM dependent carboxyl methyltransferase: I1PRL2_ORYGL, I1Q1I7_ORYGL, I1Q1Y4_ORYGL, I1Q1Y8_ORYGL, I1Q232_ORYGL, I1QZ26_ORYGL
Mixed, incl. Regulation of histone H3-K27 trimethylation, and Transcription coregulator activity: I1NL80_ORYGL, I1NL81_ORYGL, I1NLJ5_ORYGL, I1PMD3_ORYGL, I1PXB4_ORYGL
Glyoxalase/Bleomycin resistance protein/Dihydroxybiphenyl dioxygenase: I1NKP7_ORYGL, I1PSU6_ORYGL, I1PZQ1_ORYGL, I1Q878_ORYGL, I1QCT8_ORYGL
Histidine metabolic process, and Plant invertase/pectin methylesterase inhibitor: I1NJM9_ORYGL, I1NUM7_ORYGL, I1NUM8_ORYGL, I1QZ68_ORYGL, I1R489_ORYGL
Mixed, incl. Uncharacterised protein family Ycf68: I1NWJ6_ORYGL, I1PGS4_ORYGL, I1PHV5_ORYGL, I1PHV6_ORYGL, I1QB08_ORYGL
Mixed, incl. Lycopene cyclase protein, and Protein of unknown function DUF3611: I1P8F8_ORYGL, I1P8F9_ORYGL, I1PJG6_ORYGL, I1Q3Y2_ORYGL, I1QIR2_ORYGL
Proteasome complex: I1NNI7_ORYGL, I1NNX5_ORYGL, I1NS13_ORYGL, I1NSK6_ORYGL, I1NVQ4_ORYGL, I1NX03_ORYGL, I1NX85_ORYGL, I1NXX1_ORYGL, I1NYB3_ORYGL, I1NYE9_ORYGL, I1NZW6_ORYGL, I1P1X0_ORYGL, I1P4N7_ORYGL, I1P4Y3_ORYGL, I1P5A0_ORYGL, I1P873_ORYGL, I1P8W1_ORYGL, I1P9D5_ORYGL, I1PAF8_ORYGL, I1PCY4_ORYGL, I1PEK4_ORYGL, I1PHF4_ORYGL, I1PI20_ORYGL, I1PJV7_ORYGL, I1PLM4_ORYGL, I1PME4_ORYGL, I1PPJ8_ORYGL, I1PQJ7_ORYGL, I1PT14_ORYGL, I1PWT5_ORYGL, I1PYJ7_ORYGL, I1PYN0_ORYGL, I1PZE0_ORYGL, I1PZV7_ORYGL, I1PZY0_ORYGL, I1Q088_ORYGL, I1Q3F4_ORYGL, I1Q3I7_ORYGL, I1Q409_ORYGL, I1Q4Y5_ORYGL, I1Q511_ORYGL, I1Q7T0_ORYGL, I1QA91_ORYGL, I1QC52_ORYGL, I1QDH2_ORYGL, I1QGL9_ORYGL, I1QL59_ORYGL, I1QL69_ORYGL, I1QLL8_ORYGL, I1QM90_ORYGL, I1QMY3_ORYGL, I1QQ80_ORYGL, I1QQF0_ORYGL, I1QQT1_ORYGL, I1QQW0_ORYGL, I1QR95_ORYGL, I1QSJ5_ORYGL
Proteasome complex: I1NNI7_ORYGL, I1NS13_ORYGL, I1NSK6_ORYGL, I1NX03_ORYGL, I1NX85_ORYGL, I1NXX1_ORYGL, I1P1X0_ORYGL, I1P4N7_ORYGL, I1P5A0_ORYGL, I1P873_ORYGL, I1P8W1_ORYGL, I1PAF8_ORYGL, I1PCY4_ORYGL, I1PEK4_ORYGL, I1PHF4_ORYGL, I1PI20_ORYGL, I1PLM4_ORYGL, I1PME4_ORYGL, I1PPJ8_ORYGL, I1PQJ7_ORYGL, I1PT14_ORYGL, I1PWT5_ORYGL, I1PYN0_ORYGL, I1PZE0_ORYGL, I1PZV7_ORYGL, I1PZY0_ORYGL, I1Q088_ORYGL, I1Q3F4_ORYGL, I1Q3I7_ORYGL, I1Q409_ORYGL, I1Q511_ORYGL, I1QA91_ORYGL, I1QC52_ORYGL, I1QL59_ORYGL, I1QL69_ORYGL, I1QLL8_ORYGL, I1QM90_ORYGL, I1QMY3_ORYGL, I1QQ80_ORYGL, I1QQF0_ORYGL, I1QQT1_ORYGL, I1QR95_ORYGL, I1QSJ5_ORYGL
Threonine protease, and 26S proteasome regulatory subunit P45-like: I1NSK6_ORYGL, I1NX03_ORYGL, I1NXX1_ORYGL, I1P1X0_ORYGL, I1P4N7_ORYGL, I1P873_ORYGL, I1P8W1_ORYGL, I1PAF8_ORYGL, I1PEK4_ORYGL, I1PLM4_ORYGL, I1PQJ7_ORYGL, I1PT14_ORYGL, I1PZV7_ORYGL, I1PZY0_ORYGL, I1Q088_ORYGL, I1Q3F4_ORYGL, I1QA91_ORYGL, I1QLL8_ORYGL, I1QQF0_ORYGL, I1QQT1_ORYGL, I1QR95_ORYGL, I1QSJ5_ORYGL
26S proteasome regulatory subunit P45-like, and Proteasome regulatory particle, lid subcomplex: I1P8W1_ORYGL, I1PAF8_ORYGL, I1PLM4_ORYGL, I1PQJ7_ORYGL, I1PZY0_ORYGL, I1Q088_ORYGL, I1Q3F4_ORYGL, I1QA91_ORYGL, I1QQF0_ORYGL, I1QR95_ORYGL, I1QSJ5_ORYGL
Mixed, incl. 26S proteasome non-ATPase regulatory subunit 4, and 26S Proteasome non-ATPase regulatory subunit 13: I1P8W1_ORYGL, I1PQJ7_ORYGL, I1QA91_ORYGL, I1QQF0_ORYGL, I1QSJ5_ORYGL
Threonine protease: I1NSK6_ORYGL, I1NXX1_ORYGL, I1P4N7_ORYGL, I1P873_ORYGL, I1PEK4_ORYGL, I1PT14_ORYGL, I1PZV7_ORYGL, I1QQT1_ORYGL
